beta-Alanine metabolism - Variovorax xiamenensis
KEGG pathway vaw00410
Organism: Variovorax xiamenensis (Prokaryotes > Bacteria > Betaproteobacteria > Variovorax)
Projected from a reference pathway through KEGG orthologs, so not all of it need apply to this organism.
Only part of this genome's gene assignments is listed here.
Class: Metabolism > Metabolism of other amino acids

Reactions
- 3-Oxopropanoate <=> beta-Alanine. L-Alanine + 3-Oxopropanoate <=> Pyruvate + beta-Alanine (R00907, EC 2.6.1.18). Catalysed by beta-alanine--pyruvate transaminase: SFB74_09675.
- beta-Alanine <=> 3-Oxopropanoate. beta-Alanine + 2-Oxoglutarate <=> 3-Oxopropanoate + L-Glutamate (R00908, EC 2.6.1.19). Catalysed by 4-aminobutyrate aminotransferase: gabT (SFB74_31330).
- beta-Alanine => Pantothenate. ATP + (R)-Pantoate + beta-Alanine <=> AMP + Diphosphate + Pantothenate (R02473, EC 6.3.2.1). Catalysed by pantoate--beta-alanine ligase: panC (SFB74_26030).
- 5,6-Dihydrouracil <=> 3-Ureidopropionate. 5,6-Dihydrouracil + H2O <=> 3-Ureidopropionate (R02269, EC 3.5.2.2). Catalysed by dihydropyrimidinase: hydA (SFB74_00050).
- 3-Aminopropanal => beta-Alanine. 3-Aminopropanal + NAD+ + H2O <=> beta-Alanine + NADH + H+ (R00904, EC 1.2.1.3). Catalysed by aldehyde dehydrogenase (NAD+): SFB74_14655.
- 4-Aminobutyraldehyde => 4-Aminobutanoate. 4-Aminobutyraldehyde + NAD+ + H2O <=> 4-Aminobutanoate + NADH + H+ (R02549, EC 1.2.1.3). Catalysed by aldehyde dehydrogenase (NAD+): SFB74_14655.
